Pathway: Nitrogen metabolism - Nocardia sp. CS682
KEGG pathway noz00910
Organism: Nocardia sp. CS682 (Prokaryotes > Bacteria > Actinomycetota > Nocardia)
Derived from the reference map by orthology, which does not show that the pathway is active here.
Class: Metabolism > Energy metabolism

[Dissimilatory nitrate reduction, nitrate => ammonia (module M00530, complete in this genome)]
Step 1: Nitrate => Nitrite. Nitrite + Acceptor + H2O <=> Nitrate + Reduced acceptor (R00798, EC 1.7.99.-). Catalysed by nitrate reductase / nitrite oxidoreductase, alpha subunit: DMB37_02490; nitrate reductase / nitrite oxidoreductase, beta subunit: narH (DMB37_02485); nitrate reductase gamma subunit: narI (DMB37_02475), DMB37_28935. Alternatively: Nitrate + Hydroquinone <=> Nitrite + Quinone + H2O (R09497, EC 1.7.5.1). Catalysed by nitrate reductase / nitrite oxidoreductase, alpha subunit: DMB37_02490; nitrate reductase / nitrite oxidoreductase, beta subunit: narH; nitrate reductase gamma subunit: narI, DMB37_28935.
Step 2: Nitrite => Ammonia. Ammonia + 3 NAD+ + 2 H2O <=> Nitrite + 3 NADH + 3 H+ (R00787, EC 1.7.1.15). Catalysed by nitrite reductase (NADH) large subunit: DMB37_13500; nitrite reductase (NADH) small subunit: nirD (DMB37_02460), nirD (DMB37_13495).

[Further reactions]
Ammonia => L-Glutamine. ATP + L-Glutamate + Ammonia <=> ADP + Orthophosphate + L-Glutamine (R00253, EC 6.3.1.2). Catalysed by glutamine synthetase: DMB37_03290, glnA (DMB37_05740), DMB37_11450, DMB37_30015, DMB37_31715, glnA (DMB37_31805).
L-Glutamate <=> Ammonia. L-Glutamate + NAD+ + H2O <=> 2-Oxoglutarate + Ammonia + NADH + H+ (R00243, EC 1.4.1.2). Catalysed by glutamate dehydrogenase: DMB37_29290.
L-Glutamate <=> Ammonia. L-Glutamate + NADP+ + H2O <=> 2-Oxoglutarate + Ammonia + NADPH + H+ (R00248, EC 1.4.1.13). Catalysed by glutamate synthase (NADPH) large chain: DMB37_21300; glutamate synthase (NADPH) small chain: gltD (DMB37_21305).
L-Glutamine => L-Glutamate. 2 L-Glutamate + NADP+ <=> L-Glutamine + 2-Oxoglutarate + NADPH + H+ (R00114, EC 1.4.1.13). Catalysed by glutamate synthase (NADPH) large chain: DMB37_21300; glutamate synthase (NADPH) small chain: gltD.
CO2 => HCO3-. HCO3- + H+ <=> CO2 + H2O (R10092, EC 4.2.1.1). Catalysed by carbonic anhydrase: DMB37_07955, DMB37_23380, DMB37_33035; carbonic anhydrase: DMB37_40285.
2-Nitropropane => Nitrite. Ethylnitronate + Oxygen + Reduced FMN <=> Acetaldehyde + Nitrite + FMN + H2O (R00025, EC 1.13.12.16). Catalysed by nitronate monooxygenase: DMB37_02495, DMB37_24990.
Formamide => Ammonia + Formate. Formamide + H2O <=> Formate + Ammonia (R00524, EC 3.5.1.49). Catalysed by formamidase: DMB37_14020.
Nitrile => Ammonia. Nitrile + 2 H2O <=> Carboxylate + Ammonia (R00540, EC 3.5.5.1). Catalysed by nitrilase: DMB37_12105.

[Other genes on the map]
DMB37_02455: MFS transporter [K02575]
DMB37_13515: MFS transporter [K02575]

[Modules complete in this genome]
Dissimilatory nitrate reduction, nitrate => ammonia (M00530)
